MapMan bin: Lipid metabolism > sphingolipid biosynthesis > delta-4 sphingolipid desaturase (DSD)
Species: Spirodela polyrhiza
Database: MapMan bin assignment (PLAZA 5.0)
Identifier: 5.4.5
Parent bin: Lipid metabolism > sphingolipid biosynthesis

Genes assigned to this bin (1):
- Spipo1G0037700
